Pathway: ABC transporters - Acidianus ambivalens
KEGG pathway aamb02010
Organism: Acidianus ambivalens (Prokaryotes > Archaea > Thermoproteota > Acidianus)
Derived from the reference map by orthology, which does not show that the pathway is active here.
Class: Environmental Information Processing > Membrane transport

The ATP-binding cassette (ABC) transporters form one of the largest known protein families, and are widespread in bacteria, archaea, and eukaryotes. They couple ATP hydrolysis to active transport of a wide variety of substrates such as ions, sugars, lipids, sterols, peptides, proteins, and drugs. The structure of a prokaryotic ABC transporter usually consists of three components; typically two integral membrane proteins each having six transmembrane segments, two peripheral proteins that bind and hydrolyze ATP, and a periplasmic (or lipoprotein) substrate-binding protein. Many of the genes for the three components form operons as in fact observed in many bacterial and archaeal genomes. On the other hand, in a typical eukaryotic ABC transporter, the membrane spanning protein and the ATP-binding protein are fused, forming a multi-domain protein with the membrane-spanning domain (MSD) and the nucleotide-binding domain (NBD).

Interactions and regulation (reference wiring, genes placed by orthology):
Key: -> activation, -| inhibition, => induced expression, =| repressed expression, --- binding, -+- dissociation, ..> indirect effect, -/- lost interaction, ... state change.
Molybdate/Tungstate is linked to the complex of D1866_01265 [wtpC] + D1866_01190 [wtpB] + D1866_01195 [wtpA] (relation type not given)
Maltose/Maltodextrin is linked to D1866_08500 [msmX]/D1866_08680 [msmX] (relation type not given)
Galactose oligosaccharide/Cyclomaltodextrin/Maltodextrin is linked to the complex of D1866_08500 [msmX]/D1866_08680 [msmX] + D1866_08675 [ganQ] + D1866_08670 [ganP] + D1866_08665 [cycB] (relation type not given)
Melibiose/Raffinose/Isomaltotriose is linked to D1866_08500 [msmX]/D1866_08680 [msmX] (relation type not given)
Mannitol/D-Sorbitol is linked to D1866_08500 [msmX]/D1866_08680 [msmX] (relation type not given)
Sucrose/Maltose/alpha,alpha-Trehalose is linked to D1866_08500 [msmX]/D1866_08680 [msmX] (relation type not given)
alpha,alpha-Trehalose is linked to the complex of D1866_03890 [treV] + D1866_03895 [treU] + D1866_03900 [treT] + D1866_03905 [treS] (relation type not given)
Cellobiose is linked to D1866_08500 [msmX]/D1866_08680 [msmX] (relation type not given)
alpha-1,5-L-Arabinobiose/alpha-1,5-L-Arabinotriose/alpha-1,5-L-Arabinotetraose is linked to D1866_08500 [msmX]/D1866_08680 [msmX] (relation type not given)
Chitobiose is linked to D1866_08500 [msmX]/D1866_08680 [msmX] (relation type not given)
D-Glucose/D-Mannose is linked to D1866_08500 [msmX]/D1866_08680 [msmX] (relation type not given)
Biotin is linked to D1866_00045 [ecfT]/D1866_06415 [ecfT] (relation type not given)

Genes:
D1866_01195: molybdate ABC transporter substrate-binding protein [K15495]
D1866_01190: ABC transporter permease subunit [K15496]
D1866_01265: ATP-binding cassette domain-containing protein [K15497; EC 7.3.2.5, 7.3.2.6]
D1866_08500: ATP-binding cassette domain-containing protein [K10112; EC 7.5.2.-]
D1866_08680: ATP-binding cassette domain-containing protein [K10112; EC 7.5.2.-]
D1866_08665: extracellular solute-binding protein [K15770]
D1866_08670: ABC transporter permease subunit [K15771]
D1866_08675: ABC transporter permease subunit [K15772]
D1866_03905: extracellular solute-binding protein [K17311]
D1866_03900: ABC transporter permease subunit [K17312]
D1866_03895: ABC transporter permease subunit [K17313]
D1866_03890: ATP-binding cassette domain-containing protein [K17314]
D1866_00045: hypothetical protein [K16785]
D1866_06415: hypothetical protein [K16785]

Compounds on the reference map, across all species:
Orthophosphate; L-Glutamate; D-Glucose; Heme; Manganese; Glycine; Zinc cation; L-Alanine; L-Lysine; L-Aspartate; Glutathione; Sulfate; L-Arginine; L-Glutamine; L-Serine; Copper; L-Ornithine; L-Phenylalanine; Urea; Nitrite; Sucrose; sn-Glycerol 3-phosphate; D-Fructose; Oligopeptide; Dipeptide; Choline; Glycerol; Biotin; D-Ribose; L-Leucine; Putrescine; L-Histidine; myo-Inositol; N-Acetyl-D-glucosamine; L-Proline; L-Amino acid; D-Mannose; Cobalt ion; D-Xylose; L-Valine; Cellobiose; L-Threonine; Maltose; Adenosine; Lactose; Nitrate; Taurine; Riboflavin; L-Arabinose; HCO3-; Nickel; Inosine; Uridine; Spermidine; Thiosulfate; Deoxyguanosine; D-Galacturonate; Lipopolysaccharide; Thiamine; Xylitol; Guanosine; Mannitol; L-Isoleucine; 5-Aminolevulinate; Pectate; Cytidine; Carnitine; L-Cystine; Raffinose; Erythritol; Deoxyuridine; Deoxyadenosine; Betaine; D-Sorbitol; D-Methionine; Phospholipid; Deoxycytidine; Choline sulfate; Cyclomaltodextrin; alpha,alpha-Trehalose; Orthophosphoric monoester; Hydroxyproline; Inositol 1-phosphate; 4-Trimethylammoniobutanoate; 4-Amino-5-hydroxymethyl-2-methylpyrimidine; Sodium cation; Cyanate; D-Allose; Phthalate; Xylobiose; Bacitracin; Chitobiose; Nopaline; D-Rhamnose; Xanthosine; Lipoprotein; Maltotriose; Maltodextrin; Oleandomycin; Isomaltotriose; Digalacturonate; 2-Aminoethylphosphonate; Galactose oligosaccharide; Methyl beta-D-galactoside; (E)-4-(Trimethylammonio)but-2-enoate; Octopine; Ciprofloxacin; Melibiose; Deoxyinosine; Vitamin B12; Fe(III)hydroxamate; Fe(III)dicitrate; Fe-enterobactin; Molybdate; Norfloxacin; Capsular polysaccharide; Lipo-oligosaccharide; Teichoic acid; Hemine; Sparfloxacin; Moxifloxacin; Polymyxin B; Colistin sulfate; Fe2+; Fe3+; Alkanesulfonate; Coelichelin; AI-2; Mannopine; Nickel(2+); N-Formyl-4-amino-5-aminomethyl-2-methylpyrimidine; alpha-1,5-L-Arabinobiose; alpha-1,5-L-Arabinotriose; alpha-1,5-L-Arabinotetraose; Aldotetraouronic acid; Tungstate; D-Galactofuranose; S-Methyl-L-cysteine; Maltotetraose
